One subsystem of EMBL GEMs Dechloromonas aromatica RCB, a genome-scale metabolic model of Dechloromonas aromatica RCB: 24 reactions and 3 genes.
The model file names no subsystems; reactions are grouped by the subsystem or pathway that their identifiers have in BiGG, VMH, KEGG or MetaCyc, so a group may be only a fragment of its pathway.

- (R)-3-Hydroxydecanoyl-[acyl-carrier protein] + Coenzyme A ⇌ Acyl carrier protein + (R)-Hydroxydecanoyl-CoA in the cytosol. 3 Hydroxyacyl ACPCoA Transacylase, no gene assigned.
- (R)-3-Hydroxydodecanoyl-[acyl-carrier protein] + Coenzyme A ⇌ Acyl carrier protein + (R)-3-Hydroxydodecanoyl-CoA in the cytosol. 3 Hydroxyacyl ACPCoA Transacylase, no gene assigned.
- (R)-3-Hydroxytetradecanoyl-[acyl-carrier protein] + Coenzyme A ⇌ Acyl carrier protein + (R)-3-hydroxytetradecanoyl-coa in the cytosol. 3 Hydroxyacyl ACPCoA Transacylase, no gene assigned.
- (R)-3-Hydroxyhexanoyl-[acyl-carrier protein] + Coenzyme A ⇌ Acyl carrier protein + (R)-Hydroxyhexanoyl-CoA in the cytosol. 3 Hydroxyacyl ACPCoA Transacylase, no gene assigned.
- (R)-3-Hydroxyoctanoyl-[acyl-carrier protein] + Coenzyme A ⇌ Acyl carrier protein + (R)-Hydroxyoctanoyl-CoA in the cytosol. 3 Hydroxyacyl ACPCoA Transacylase, no gene assigned.
- (R)-Hydroxyoctanoyl-CoA + Medium-chain length Polyhydroxyalkanoate growing. → Coenzyme A + C8:0-Medium-chain length Polyhydroxyalkanoate. in the cytosol. PHAPC80, encoded by WP_011287365.1.
- Coenzyme A + C8:0-Medium-chain length Polyhydroxyalkanoate. → (R)-Hydroxyoctanoyl-CoA + Medium-chain length Polyhydroxyalkanoate growing. in the cytosol. DPHAPC80, encoded by WP_011288624.1.
- 3-Oxooctanoyl-CoA + H+ + Nicotinamide adenine dinucleotide phosphate - reduced ⇌ Nicotinamide adenine dinucleotide phosphate + (R)-Hydroxyoctanoyl-CoA in the cytosol. 3R  3 Hydroxyacyl CoANADP oxidoreductase (EC 1.1.1.36), encoded by WP_011287764.1.
- (R)-Hydroxydecanoyl-CoA + Medium-chain length Polyhydroxyalkanoate growing. → Coenzyme A + C10:0-Medium-chain length Polyhydroxyalkanoate. in the cytosol. PHAPC100, encoded by WP_011287365.1.
- Coenzyme A + C10:0-Medium-chain length Polyhydroxyalkanoate. → (R)-Hydroxydecanoyl-CoA + Medium-chain length Polyhydroxyalkanoate growing. in the cytosol. DPHAPC100, encoded by WP_011288624.1.
- 3-Oxodecanoyl-CoA + H+ + Nicotinamide adenine dinucleotide phosphate - reduced ⇌ Nicotinamide adenine dinucleotide phosphate + (R)-Hydroxydecanoyl-CoA in the cytosol. 3R  3 Hydroxyacyl CoANADP oxidoreductase (EC 1.1.1.36), encoded by WP_011287764.1.
- (R)-3-Hydroxydodecanoyl-CoA + Medium-chain length Polyhydroxyalkanoate growing. → Coenzyme A + C12:0-Medium-chain length Polyhydroxyalkanoate. in the cytosol. PHAPC120, encoded by WP_011287365.1.
- Coenzyme A + C12:0-Medium-chain length Polyhydroxyalkanoate. → (R)-3-Hydroxydodecanoyl-CoA + Medium-chain length Polyhydroxyalkanoate growing. in the cytosol. DPHAPC120, encoded by WP_011288624.1.
- 3-Oxododecanoyl-CoA + H+ + Nicotinamide adenine dinucleotide phosphate - reduced ⇌ Nicotinamide adenine dinucleotide phosphate + (R)-3-Hydroxydodecanoyl-CoA in the cytosol. R  Hydroxyacyl CoANADP oxidoreductase, encoded by WP_011287764.1.
- (R)-Hydroxydodecanoyl-5-en-CoA + Medium-chain length Polyhydroxyalkanoate growing. → Coenzyme A + C12:1-Medium-chain length Polyhydroxyalkanoate. in the cytosol. PHAPC121, encoded by WP_011287365.1.
- Coenzyme A + C12:1-Medium-chain length Polyhydroxyalkanoate. → (R)-Hydroxydodecanoyl-5-en-CoA + Medium-chain length Polyhydroxyalkanoate growing. in the cytosol. DPHAPC121, encoded by WP_011288624.1.
- (R)-3-hydroxytetradecanoyl-coa + Medium-chain length Polyhydroxyalkanoate growing. → Coenzyme A + C14:0-Medium-chain length Polyhydroxyalkanoate. in the cytosol. PHAPC140, encoded by WP_011287365.1.
- Coenzyme A + C14:0-Medium-chain length Polyhydroxyalkanoate. → (R)-3-hydroxytetradecanoyl-coa + Medium-chain length Polyhydroxyalkanoate growing. in the cytosol. DPHAPC140, encoded by WP_011288624.1.
- 3-Oxotetradecanoyl-CoA + H+ + Nicotinamide adenine dinucleotide phosphate - reduced ⇌ Nicotinamide adenine dinucleotide phosphate + (R)-3-hydroxytetradecanoyl-coa in the cytosol. 3R  3 Hydroxyacyl CoANADP oxidoreductase (EC 1.1.1.36), encoded by WP_011287764.1.
- (R)-3-hydroxy-cis-myristol-7-eoyl-CoA + Medium-chain length Polyhydroxyalkanoate growing. → Coenzyme A + C14:1-Medium-chain length Polyhydroxyalkanoate. in the cytosol. PHAPC141, encoded by WP_011287365.1.
- Coenzyme A + C14:1-Medium-chain length Polyhydroxyalkanoate. → (R)-3-hydroxy-cis-myristol-7-eoyl-CoA + Medium-chain length Polyhydroxyalkanoate growing. in the cytosol. DPHAPC141, encoded by WP_011288624.1.
- (R)-Hydroxyhexanoyl-CoA + Medium-chain length Polyhydroxyalkanoate growing. → Coenzyme A + C6:0-Medium-chain length Polyhydroxyalkanoate in the cytosol. PHAPC60, encoded by WP_011287365.1.
- Coenzyme A + C6:0-Medium-chain length Polyhydroxyalkanoate → (R)-Hydroxyhexanoyl-CoA + Medium-chain length Polyhydroxyalkanoate growing. in the cytosol. DPHAPC60, encoded by WP_011288624.1.
- 3-Oxohexanoyl-CoA + H+ + Nicotinamide adenine dinucleotide phosphate - reduced ⇌ Nicotinamide adenine dinucleotide phosphate + (R)-Hydroxyhexanoyl-CoA in the cytosol. 3R  3 Hydroxyacyl CoANADP oxidoreductase (EC 1.1.1.36), encoded by WP_011287764.1.

Genes: WP_011288624.1, WP_011287365.1, WP_011287764.1

Subsystem: PHAs Metabolism